Betaine biosynthesis via choline pathway in Xenorhabdus beddingii

Class: Amine and polyamine biosynthesis. Proteins placed by automatic annotation (unreviewed entries).

Sub-pathway: betaine from betaine aldehyde
Step 1 of 1: betaine-aldehyde dehydrogenase (EC 1.2.1.8); choline dehydrogenase (EC 1.1.99.1). Genes: betA (Xbed_00987, A0A1Y2SSV9)
  betaine aldehyde + NAD(+) + H2O = glycine betaine + NADH + 2 H(+) [RHEA:15305]
  choline + A = betaine aldehyde + AH2 [RHEA:17433]
Step 1 of 1: betaine-aldehyde dehydrogenase (EC 1.2.1.8). Genes: betB (Xbed_00986, A0A1Y2SPJ0)
  betaine aldehyde + NAD(+) + H2O = glycine betaine + NADH + 2 H(+) [RHEA:15305]
  betaine aldehyde + NADP(+) + H2O = glycine betaine + NADPH + 2 H(+) [RHEA:30067]

Not placed at a step:
Other members. Genes: betI (Xbed_00985, A0A1Y2SPK2)
